Terpenoid backbone biosynthesis in Staphylococcus nepalensis ERR2221195
Subsystem of AGORA2 Staphylococcus nepalensis ERR2221195, a genome-scale metabolic model of Staphylococcus nepalensis ERR2221195, version 2.01. It holds 5 reactions and 3 genes.

1. 4-(cytidine 5-diphospho)-2-C-methyl-D-erythritol kinase (CDPMEK), EC 2.7.1.148
   4-(cytidine 5-diphospho)-2-C-methyl-D-erythritol + ATP => 2-phospho-4-(cytidine 5-diphospho)-2-C-methyl-D-erythritol + ADP + H+  (cytosol)
   Genes: ERR2221195.contigs.RAST.CDS.198

2. geranylgeranyltranstransferase (GGTT), EC 2.5.1.81
   2-trans,6-trans,10-trans-geranylgeranyl diphosphate(3-) + Isopentenyl diphosphate => all-trans-Pentaprenyl diphosphate + Diphosphate  (cytosol)
   Genes: ERR2221195.contigs.RAST.CDS.933 or ERR2221195.contigs.RAST.CDS.931

3. trans-pentaprenyltranstransferase (PPTT), EC 2.5.1.90
   Isopentenyl diphosphate + all-trans-Pentaprenyl diphosphate => all-trans-Hexaprenyl diphosphate + Diphosphate  (cytosol)
   Genes: ERR2221195.contigs.RAST.CDS.933 or ERR2221195.contigs.RAST.CDS.931

4. trans-hexaprenyltranstransferase (HEXTT), EC 2.5.1.30
   all-trans-Hexaprenyl diphosphate + Isopentenyl diphosphate => all-trans-Heptaprenyl diphosphate + Diphosphate  (cytosol)
   Genes: ERR2221195.contigs.RAST.CDS.931 and ERR2221195.contigs.RAST.CDS.933

5. all-trans-Heptaprenyltransferase (HETT), EC 2.5.1.90
   all-trans-Heptaprenyl diphosphate + Isopentenyl diphosphate => all-trans-Octaprenyl diphosphate + Diphosphate  (cytosol)

Genes: ERR2221195.contigs.RAST.CDS.198, ERR2221195.contigs.RAST.CDS.933, ERR2221195.contigs.RAST.CDS.931